Photosynthesis - Solwaraspora sp. WMMA2056
KEGG pathway solw00195
Organism: Solwaraspora sp. WMMA2056
Projected from a reference pathway through KEGG orthologs, so not all of it need apply to this organism.
Only part of this genome's gene assignments is listed here.
Class: Metabolism > Energy metabolism

[Genes]
* atpA (O7608_11325): F-type H+/Na+-transporting ATPase subunit alpha [K02111; EC 7.1.2.2, 7.2.2.1]

[Modules complete in this genome]
* F-type ATPase, prokaryotes and chloroplasts (M00157)
